5-phospho-alpha-D-ribose 1-diphosphate biosynthesis in Aquimonas voraii

Class: Metabolic intermediate biosynthesis. Proteins placed by automatic annotation (unreviewed entries).

Sub-pathway: 5-phospho-alpha-D-ribose 1-diphosphate from D-ribose 5-phosphate (route I)
Step 1 of 1: ribose-phosphate diphosphokinase (EC 2.7.6.1). Genes: prs (SAMN04488509_109118, A0A1G6YE28)
  D-ribose 5-phosphate + ATP = 5-phospho-alpha-D-ribose 1-diphosphate + AMP + H(+) [RHEA:15609]

Not placed at a step:
Member: phosphopentomutase (EC 5.4.2.7). Genes: deoB (SAMN04488509_10327, A0A1G6VDM7)
  2-deoxy-alpha-D-ribose 1-phosphate = 2-deoxy-D-ribose 5-phosphate [RHEA:27658]
  alpha-D-ribose 1-phosphate = D-ribose 5-phosphate [RHEA:18793]
